Exopolysaccharide biosynthesis - Streptococcus equinus
KEGG pathway seqi00543
Organism: Streptococcus equinus (Prokaryotes > Bacteria > Bacilli > Streptococcus)
Genes are placed on KEGG's reference pathway by orthology. The organism may not use every step.
Only part of this genome's gene assignments is listed here.
Class: Metabolism > Glycan biosynthesis and metabolism

## Genes
* cysE (A6J79_03445): serine O-acetyltransferase [K00640; EC 2.3.1.30]
* A6J79_03850: undecaprenyl/decaprenyl-phosphate alpha-N-acetylglucosaminyl 1-phosphate transferase [K02851; EC 2.7.8.33, 2.7.8.35]
